FMN biosynthesis in Comamonas suwonensis

Class: Cofactor biosynthesis. Proteins placed by automatic annotation (unreviewed entries).

Sub-pathway: FMN from riboflavin (ATP route)
Step 1 of 1: riboflavin kinase (EC 2.7.1.26); FAD synthase (EC 2.7.7.2). Genes: HF327_019890 (A0A843BBV2)
  riboflavin + ATP = FMN + ADP + H(+) [RHEA:14357]
  FMN + ATP + H(+) = FAD + diphosphate [RHEA:17237]
